3-deoxy-D-manno-octulosonate biosynthesis in Porphyromonas cangingivalis

Class: Carbohydrate biosynthesis. Proteins placed by automatic annotation (unreviewed entries).

Sub-pathway: 3-deoxy-D-manno-octulosonate from D-ribulose 5-phosphate
Step 2 of 3: 3-deoxy-8-phosphooctulonate synthase (EC 2.5.1.55). Genes: HQ35_02915 (A0A0A2EXV7)
  D-arabinose 5-phosphate + phosphoenolpyruvate + H2O = 3-deoxy-alpha-D-manno-2-octulosonate-8-phosphate + phosphate [RHEA:14053]
